A KEGG organism pathway
Organism: Marinobacter adhaerens (Prokaryotes > Bacteria > other Gammaproteobacteria > Marinobacter)
The steps and any description are KEGG's general ones. This genome's genes are matched to them by orthology.

## Reaction sequence 1
1. Pyruvate + Thiamin diphosphate => 2-(alpha-Hydroxyethyl)thiamine diphosphate. Pyruvate + Thiamin diphosphate <=> 2-(alpha-Hydroxyethyl)thiamine diphosphate + CO2 (R00014, EC 1.2.4.1). Catalysed by pyruvate dehydrogenase E1 component: HP15_3046.
2. 2-(alpha-Hydroxyethyl)thiamine diphosphate + Enzyme N6-(lipoyl)lysine <=> [Dihydrolipoyllysine-residue acetyltransferase] S-acetyldihydrolipoyllysine + Thiamin diphosphate (R03270, EC 1.2.4.1). Catalysed by pyruvate dehydrogenase E1 component: HP15_3046.
3. [Dihydrolipoyllysine-residue acetyltransferase] S-acetyldihydrolipoyllysine => Acetyl-CoA + Enzyme N6-(dihydrolipoyl)lysine. Acetyl-CoA + Enzyme N6-(dihydrolipoyl)lysine <=> CoA + [Dihydrolipoyllysine-residue acetyltransferase] S-acetyldihydrolipoyllysine (R02569, EC 2.3.1.12). Catalysed by pyruvate dehydrogenase E2 component (dihydrolipoyllysine-residue acetyltransferase): HP15_3045.
  Alternative to steps 1-3: Pyruvate => Acetyl-CoA. Pyruvate + CoA + NAD+ <=> Acetyl-CoA + CO2 + NADH + H+ (R00209, EC 1.2.1.104). Catalysed by pyruvate dehydrogenase E1 component: HP15_3046; dihydrolipoyl dehydrogenase: lpdG (HP15_65), HP15_1657, lpdG (HP15_1523), HP15_3255; pyruvate dehydrogenase E2 component (dihydrolipoyllysine-residue acetyltransferase): HP15_3045. Alternatively: 2 Reduced ferredoxin + Acetyl-CoA + CO2 + 2 H+ <=> 2 Oxidized ferredoxin + Pyruvate + CoA (R01196, EC 1.2.7.1). Catalysed by pyruvate-ferredoxin/flavodoxin oxidoreductase: HP15_3392. Alternatively: Pyruvate + CoA + Oxidized flavodoxin <=> Acetyl-CoA + CO2 + Reduced flavodoxin (R10866, EC 1.2.8.1). Catalysed by pyruvate-ferredoxin/flavodoxin oxidoreductase: HP15_3392.
4. Enzyme N6-(dihydrolipoyl)lysine <=> Enzyme N6-(lipoyl)lysine. Enzyme N6-(dihydrolipoyl)lysine + NAD+ <=> Enzyme N6-(lipoyl)lysine + NADH + H+ (R07618, EC 1.8.1.4). Catalysed by dihydrolipoyl dehydrogenase: lpdG, HP15_1657, HP15_3255.

## Reaction sequence 2
1. Octanoyl-[acp] => [Lipoyl-carrier protein E2]-N6-octanoyl-L-lysine. Octanoyl-[acp] + Lipoyl-carrier protein E2 <=> [Lipoyl-carrier protein E2]-N6-octanoyl-L-lysine + Acyl-carrier protein (R12427, EC 2.3.1.181). Catalysed by lipoyl(octanoyl) transferase: HP15_610.
2. [Lipoyl-carrier protein E2]-N6-octanoyl-L-lysine => Enzyme N6-(dihydrolipoyl)lysine. [Lipoyl-carrier protein E2]-N6-octanoyl-L-lysine + [Fe-S] cluster scaffold protein carrying a [4Fe-4S]2+ cluster + 2 S-Adenosyl-L-methionine + 2 Reduced [2Fe-2S] ferredoxin + 8 H+ <=> Enzyme N6-(dihydrolipoyl)lysine + [Fe-S] cluster scaffold protein + 2 Hydrogen sulfide + 4 Fe2+ + 2 L-Methionine + 2 5'-Deoxyadenosine + 2 Oxidized [2Fe-2S] ferredoxin (R12423, EC 2.8.1.8). Catalysed by lipoyl synthase: HP15_640.
3. From the substrate of step 1: Octanoyl-[acp] => [Glycine cleavage system H]-N6-octanoyl-L-lysine. Octanoyl-[acp] + Glycine cleavage system H <=> [Glycine cleavage system H]-N6-octanoyl-L-lysine + Acyl-carrier protein (R12428, EC 2.3.1.181). Catalysed by lipoyl(octanoyl) transferase: HP15_610.
4. [Glycine cleavage system H]-N6-octanoyl-L-lysine => Dihydrolipoylprotein. [Glycine cleavage system H]-N6-octanoyl-L-lysine + [Fe-S] cluster scaffold protein carrying a [4Fe-4S]2+ cluster + 2 S-Adenosyl-L-methionine + 2 Reduced [2Fe-2S] ferredoxin + 8 H+ <=> Dihydrolipoylprotein + [Fe-S] cluster scaffold protein + 2 Hydrogen sulfide + 4 Fe2+ + 2 L-Methionine + 2 5'-Deoxyadenosine + 2 Oxidized [2Fe-2S] ferredoxin (R12424, EC 2.8.1.8). Catalysed by lipoyl synthase: HP15_640.

## Further reactions
  Dihydrolipoylprotein <=> Lipoylprotein. Dihydrolipoylprotein + NAD+ <=> Lipoylprotein + NADH + H+ (R03815, EC 1.8.1.4). Catalysed by dihydrolipoyl dehydrogenase: lpdG, HP15_1657, HP15_3255.
  Links Enzyme N6-(dihydrolipoyl)lysine + 2-Methylpropanoyl-CoA and [Dihydrolipoyllysine-residue (2-methylpropanoyl)transferase] S-(2-methylpropanoyl)dihydrolipoyllysine. 2-Methylpropanoyl-CoA + Enzyme N6-(dihydrolipoyl)lysine <=> CoA + [Dihydrolipoyllysine-residue (2-methylpropanoyl)transferase] S-(2-methylpropanoyl)dihydrolipoyllysine (R02662, EC 2.3.1.168). Catalysed by 2-oxoisovalerate dehydrogenase E2 component (dihydrolipoyl transacylase): HP15_64, HP15_1631.
  Links Enzyme N6-(dihydrolipoyl)lysine + (S)-2-Methylbutanoyl-CoA and [Dihydrolipoyllysine-residue (2-methylpropanoyl)transferase] S-(2-methylbutanoyl)dihydrolipoyllysine. (S)-2-Methylbutanoyl-CoA + Enzyme N6-(dihydrolipoyl)lysine <=> CoA + [Dihydrolipoyllysine-residue (2-methylpropanoyl)transferase] S-(2-methylbutanoyl)dihydrolipoyllysine (R03174, EC 2.3.1.168). Catalysed by 2-oxoisovalerate dehydrogenase E2 component (dihydrolipoyl transacylase): HP15_64, HP15_1631.
  Links Enzyme N6-(dihydrolipoyl)lysine + 3-Methylbutanoyl-CoA and [Dihydrolipoyllysine-residue (2-methylpropanoyl)transferase] S-(3-methylbutanoyl)dihydrolipoyllysine. 3-Methylbutanoyl-CoA + Enzyme N6-(dihydrolipoyl)lysine <=> CoA + [Dihydrolipoyllysine-residue (2-methylpropanoyl)transferase] S-(3-methylbutanoyl)dihydrolipoyllysine (R04097, EC 2.3.1.168). Catalysed by 2-oxoisovalerate dehydrogenase E2 component (dihydrolipoyl transacylase): HP15_64, HP15_1631.
  2-Oxoglutarate + Thiamin diphosphate => 3-Carboxy-1-hydroxypropyl-ThPP. 2-Oxoglutarate + Thiamin diphosphate <=> 3-Carboxy-1-hydroxypropyl-ThPP + CO2 (R00621, EC 1.2.4.2). Catalysed by 2-oxoglutarate dehydrogenase E1 component: HP15_1521.
  3-Carboxy-1-hydroxypropyl-ThPP + Enzyme N6-(lipoyl)lysine <=> [Dihydrolipoyllysine-residue succinyltransferase] S-succinyldihydrolipoyllysine + Thiamin diphosphate (R03316, EC 1.2.4.2). Catalysed by 2-oxoglutarate dehydrogenase E1 component: HP15_1521.
  Links Thiamin diphosphate + 3-Methyl-2-oxobutanoic acid and 2-Methyl-1-hydroxypropyl-ThPP. 3-Methyl-2-oxobutanoic acid + Thiamin diphosphate <=> 2-Methyl-1-hydroxypropyl-ThPP + CO2 (R07599, EC 1.2.4.4). Catalysed by 2-oxoisovalerate dehydrogenase E1 component subunit alpha: HP15_61, HP15_1634; 2-oxoisovalerate dehydrogenase E1 component subunit beta: HP15_63, HP15_1633.
  Links 2-Methyl-1-hydroxypropyl-ThPP + Enzyme N6-(lipoyl)lysine and Thiamin diphosphate + [Dihydrolipoyllysine-residue (2-methylpropanoyl)transferase] S-(2-methylpropanoyl)dihydrolipoyllysine. 2-Methyl-1-hydroxypropyl-ThPP + Enzyme N6-(lipoyl)lysine <=> [Dihydrolipoyllysine-residue (2-methylpropanoyl)transferase] S-(2-methylpropanoyl)dihydrolipoyllysine + Thiamin diphosphate (R07600, EC 1.2.4.4). Catalysed by 2-oxoisovalerate dehydrogenase E1 component subunit alpha: HP15_61, HP15_1634; 2-oxoisovalerate dehydrogenase E1 component subunit beta: HP15_63, HP15_1633.
  Links Thiamin diphosphate + 4-Methyl-2-oxopentanoate and 3-Methyl-1-hydroxybutyl-ThPP. 4-Methyl-2-oxopentanoate + Thiamin diphosphate <=> 3-Methyl-1-hydroxybutyl-ThPP + CO2 (R07601, EC 1.2.4.4). Catalysed by 2-oxoisovalerate dehydrogenase E1 component subunit alpha: HP15_61, HP15_1634; 2-oxoisovalerate dehydrogenase E1 component subunit beta: HP15_63, HP15_1633.
  Links 3-Methyl-1-hydroxybutyl-ThPP + Enzyme N6-(lipoyl)lysine and Thiamin diphosphate + [Dihydrolipoyllysine-residue (2-methylpropanoyl)transferase] S-(3-methylbutanoyl)dihydrolipoyllysine. 3-Methyl-1-hydroxybutyl-ThPP + Enzyme N6-(lipoyl)lysine <=> [Dihydrolipoyllysine-residue (2-methylpropanoyl)transferase] S-(3-methylbutanoyl)dihydrolipoyllysine + Thiamin diphosphate (R07602, EC 1.2.4.4). Catalysed by 2-oxoisovalerate dehydrogenase E1 component subunit alpha: HP15_61, HP15_1634; 2-oxoisovalerate dehydrogenase E1 component subunit beta: HP15_63, HP15_1633.
  Links Thiamin diphosphate + (S)-3-Methyl-2-oxopentanoic acid and 2-Methyl-1-hydroxybutyl-ThPP. (S)-3-Methyl-2-oxopentanoic acid + Thiamin diphosphate <=> 2-Methyl-1-hydroxybutyl-ThPP + CO2 (R07603, EC 1.2.4.4). Catalysed by 2-oxoisovalerate dehydrogenase E1 component subunit alpha: HP15_61, HP15_1634; 2-oxoisovalerate dehydrogenase E1 component subunit beta: HP15_63, HP15_1633.
  Links 2-Methyl-1-hydroxybutyl-ThPP + Enzyme N6-(lipoyl)lysine and Thiamin diphosphate + [Dihydrolipoyllysine-residue (2-methylpropanoyl)transferase] S-(2-methylbutanoyl)dihydrolipoyllysine. 2-Methyl-1-hydroxybutyl-ThPP + Enzyme N6-(lipoyl)lysine <=> [Dihydrolipoyllysine-residue (2-methylpropanoyl)transferase] S-(2-methylbutanoyl)dihydrolipoyllysine + Thiamin diphosphate (R07604, EC 1.2.4.4). Catalysed by 2-oxoisovalerate dehydrogenase E1 component subunit alpha: HP15_61, HP15_1634; 2-oxoisovalerate dehydrogenase E1 component subunit beta: HP15_63, HP15_1633.
  [Dihydrolipoyllysine-residue succinyltransferase] S-glutaryldihydrolipoyllysine => Enzyme N6-(dihydrolipoyl)lysine + Glutaryl-CoA. Glutaryl-CoA + Enzyme N6-(dihydrolipoyl)lysine <=> CoA + [Dihydrolipoyllysine-residue succinyltransferase] S-glutaryldihydrolipoyllysine (R02571, EC 2.3.1.61). Catalysed by 2-oxoglutarate dehydrogenase E2 component (dihydrolipoamide succinyltransferase): HP15_1522.
  [Dihydrolipoyllysine-residue succinyltransferase] S-succinyldihydrolipoyllysine => Succinyl-CoA + Enzyme N6-(dihydrolipoyl)lysine. Succinyl-CoA + Enzyme N6-(dihydrolipoyl)lysine <=> CoA + [Dihydrolipoyllysine-residue succinyltransferase] S-succinyldihydrolipoyllysine (R02570, EC 2.3.1.61). Catalysed by 2-oxoglutarate dehydrogenase E2 component (dihydrolipoamide succinyltransferase): HP15_1522.

## Other genes on the map
  HP15_459: glycine cleavage H-protein, subgroup [K02437]

The pathway described above: Lipoic acid metabolism - Marinobacter adhaerens
KEGG pathway mad00785
Class: Metabolism > Metabolism of cofactors and vitamins

## Modules complete in this genome
  Pyruvate oxidation, pyruvate => acetyl-CoA (M00307)
  Lipoic acid biosynthesis, plants and bacteria, octanoyl-ACP => dihydrolipoyl-E2/H (M00881)
